Hydrogen sulfide biosynthesis in Brevirhabdus pacifica

Class: Sulfur metabolism. Proteins placed by automatic annotation (unreviewed entries).

Sub-pathway: sulfite from sulfate
Step 1 of 3: sulfate adenylyltransferase (EC 2.7.7.4); adenylyl-sulfate kinase (EC 2.7.1.25). Genes: cysC (BV394_05445, A0A1U7DH53)
  sulfate + ATP + H(+) = adenosine 5'-phosphosulfate + diphosphate [RHEA:18133]
  adenosine 5'-phosphosulfate + ATP = 3'-phosphoadenylyl sulfate + ADP + H(+) [RHEA:24152]
